Lipid metabolism > galactolipid and sulfolipid biosynthesis > galactolipid galactosyltransferase (SFR2)
Physcomitrium patens, MapMan bin assignment (MapMan store resource 542)

Identifier: 5.3.4
Parent bin: Lipid metabolism > galactolipid and sulfolipid biosynthesis

Genes assigned to this bin (2):
- pp3c13_21430v3.1
- pp3c3_16780v3.1
